AMP biosynthesis via de novo pathway in Calycomorphotria hydatis

Class: Purine metabolism. Proteins placed by automatic annotation (unreviewed entries).

Sub-pathway: AMP from IMP
Step 1 of 2: adenylosuccinate synthase (EC 6.3.4.4). Genes: purA (V22_34940, A0A517TCX3)
  IMP + L-aspartate + GTP = N(6)-(1,2-dicarboxyethyl)-AMP + GDP + phosphate + 2 H(+) [RHEA:15753]
Step 2 of 2: adenylosuccinate lyase (EC 4.3.2.2). Genes: purB (V22_41240, A0A517TEQ7)
  N(6)-(1,2-dicarboxyethyl)-AMP = fumarate + AMP [RHEA:16853]
  (2S)-2-[5-amino-1-(5-phospho-beta-D-ribosyl)imidazole-4-carboxamido]succinate = 5-amino-1-(5-phospho-beta-D-ribosyl)imidazole-4-carboxamide + fumarate [RHEA:23920]
